# Methane metabolism - Glaciimonas sp. PAMC28666
KEGG pathway glc00680
Organism: Glaciimonas sp. PAMC28666 (Prokaryotes > Bacteria > Betaproteobacteria > Glaciimonas)
The steps and any description are KEGG's general ones. This genome's genes are matched to them by orthology.
Class: Metabolism > Energy metabolism

Methane is metabolized principally by methanotrophs and methanogens in the global carbon cycle. Methanotrophs consume methane as the only source of carbon, while methanogens produce methane as a metabolic byproduct. Methylotrophs, which are microorganisms that can obtain energy for growth by oxidizing one-carbon compounds, such as methanol and methane, are situated between methanotrophs and methanogens. Methanogens can obtain energy for growth by converting a limited number of substrates to methane under anaerobic conditions. Three types of methanogenic pathways are known: CO2 to methane, methanol to methane, and acetate to methane. Methanogens use 2-mercaptoethanesulfonate (CoM; coenzyme M) as the terminal methyl carrier in methanogenesis and have four enzymes for CoM biosynthesis. Coenzyme B-Coenzyme M heterodisulfide reductase (Hdr), requiring for the final reaction steps of methanogenic pathway, is divided into two types: cytoplasmic HdrABC in most methanogens and membrane-bound HdrED in Methanosarcina species. In methanotrophs and methyltrophs methane is oxidized to form formaldehyde, which is at the diverging point for further oxidation to CO2 for energy source and assimilation for biosynthesis. There are three pathways that convert formaldehyde to C2 or C3 compounds: serine pathway, ribulose monophosphate pathway, and xylulose monophosphate pathway. The first two pathways are found in prokaryotes and the third is found in yeast. As a special case of methylotrophs, various amines can be used as carbon sources in trimethylamine metabolism.

Serine biosynthesis, glycerate-3P => serine (module M00020, complete in this genome):
1) 3-Phospho-D-glycerate => 3-Phosphonooxypyruvate. 3-Phospho-D-glycerate + NAD+ <=> 3-Phosphonooxypyruvate + NADH + H+ (R01513, EC 1.1.1.95). Catalysed by D-3-phosphoglycerate dehydrogenase / 2-oxoglutarate reductase: JQN73_08705.
2) 3-Phosphonooxypyruvate => O-Phospho-L-serine. O-Phospho-L-serine + 2-Oxoglutarate <=> 3-Phosphonooxypyruvate + L-Glutamate (R04173, EC 2.6.1.52). Catalysed by phosphoserine aminotransferase: serC (JQN73_05510).
3) O-Phospho-L-serine => L-Serine. O-Phospho-L-serine + H2O <=> L-Serine + Orthophosphate (R00582, EC 3.1.3.3). Catalysed by phosphoserine phosphatase: serB (JQN73_00405).

Formaldehyde assimilation, serine pathway (module M00346, partly present):
1) Glycine => L-Serine. 5,10-Methylenetetrahydrofolate + Glycine + H2O <=> Tetrahydrofolate + L-Serine (R00945, EC 2.1.2.1). Catalysed by glycine hydroxymethyltransferase: JQN73_14420, JQN73_15165.
2) L-Serine => Hydroxypyruvate. L-Serine + Glyoxylate <=> Hydroxypyruvate + Glycine (R00588, EC 2.6.1.45). Catalysed by alanine-glyoxylate transaminase / serine-glyoxylate transaminase / serine-pyruvate transaminase: JQN73_06310.
3) Hydroxypyruvate => D-Glycerate. Reaction R01388. No gene is listed for this step.
4) D-Glycerate => 2-Phospho-D-glycerate. D-Glycerate + ATP <=> 2-Phospho-D-glycerate + ADP (R08572, EC 2.7.1.165). Catalysed by glycerate 2-kinase: JQN73_14080.
5) 2-Phospho-D-glycerate <=> Phosphoenolpyruvate. 2-Phospho-D-glycerate <=> Phosphoenolpyruvate + H2O (R00658, EC 4.2.1.11). Catalysed by enolase 1/2/3: eno (JQN73_15500).
6) Phosphoenolpyruvate => Oxaloacetate. Orthophosphate + Oxaloacetate <=> H2O + Phosphoenolpyruvate + CO2 (R00345, EC 4.1.1.31). Catalysed by phosphoenolpyruvate carboxylase: ppc (JQN73_02570).
7) Oxaloacetate => (S)-Malate. (S)-Malate + NAD+ <=> Oxaloacetate + NADH + H+ (R00342, EC 1.1.1.37). Catalysed by malate dehydrogenase: JQN73_19935.
8) (S)-Malate => L-Malyl-CoA. Reaction R01256. No gene is listed for this step.
9) L-Malyl-CoA => Glyoxylate. Reaction R00473. No gene is listed for this step.
10) Glyoxylate => Glycine. Reaction R00588 (JQN73_06310), as in step 2 of module M00346.

Formaldehyde assimilation, xylulose monophosphate pathway (module M00344, partly present):
1) Formaldehyde => Glycerone. Reaction R01440. No gene is listed for this step.
2) Glycerone => Glycerone phosphate. Reaction R01011. No gene is listed for this step.
3) Glycerone phosphate <=> D-Fructose 1,6-bisphosphate. D-Fructose 1,6-bisphosphate <=> Glycerone phosphate + D-Glyceraldehyde 3-phosphate (R01068, EC 4.1.2.13). Catalysed by fructose-bisphosphate aldolase, class I: JQN73_21565; fructose-bisphosphate aldolase, class II: JQN73_05775.
4) D-Fructose 1,6-bisphosphate => D-Fructose 6-phosphate. D-Fructose 1,6-bisphosphate + H2O <=> D-Fructose 6-phosphate + Orthophosphate (R00762, EC 3.1.3.11). Catalysed by fructose-1,6-bisphosphatase I: JQN73_04740.

Further reactions:
  Acetyl phosphate <=> Acetyl-CoA. Acetyl-CoA + Orthophosphate <=> CoA + Acetyl phosphate (R00230, EC 2.3.1.8). Catalysed by phosphate acetyltransferase: pta (JQN73_01230).
  Acetate <=> Acetyl-CoA. ATP + Acetate + CoA <=> AMP + Diphosphate + Acetyl-CoA (R00235, EC 6.2.1.1). Catalysed by acetyl-CoA synthetase: acs (JQN73_02930), JQN73_15290, JQN73_20160.
  (2R)-3-Sulfolactate => 3-Sulfopyruvate. (2R)-3-Sulfolactate + NAD+ <=> 3-Sulfopyruvate + NADH + H+ (R07136, EC 1.1.1.37). Catalysed by malate dehydrogenase: JQN73_19935.
  D-Fructose 6-phosphate => D-Fructose 1,6-bisphosphate. ATP + D-Fructose 6-phosphate <=> ADP + D-Fructose 1,6-bisphosphate (R00756, EC 2.7.1.11). Catalysed by ATP-dependent phosphofructokinase / diphosphate-dependent phosphofructokinase: JQN73_09385.
  L-Serine => 5,10-Methylenetetrahydromethanopterin. L-Serine + 5,6,7,8-Tetrahydromethanopterin <=> 5,10-Methylenetetrahydromethanopterin + Glycine + H2O (R09099, EC 2.1.2.1). Catalysed by glycine hydroxymethyltransferase: JQN73_14420, JQN73_15165.
  2-Phospho-D-glycerate <=> 3-Phospho-D-glycerate (R01518, EC 5.4.2.11). Catalysed by 2,3-bisphosphoglycerate-dependent phosphoglycerate mutase: gpmA (JQN73_07140); 2,3-bisphosphoglycerate-dependent phosphoglycerate mutase: JQN73_06655.
  Formate => CO2. Formate + NAD+ <=> H+ + CO2 + NADH (R00519, EC 1.17.1.9). Catalysed by formate dehydrogenase major subunit: fdhF (JQN73_13040), fdnG (JQN73_21430); formate dehydrogenase iron-sulfur subunit: JQN73_13035, fdxH (JQN73_21425); formate dehydrogenase subunit delta: JQN73_13050; formate dehydrogenase subunit gamma: JQN73_13030, JQN73_21420.
  Pyruvate => Phosphoenolpyruvate. ATP + Pyruvate + H2O <=> AMP + Phosphoenolpyruvate + Orthophosphate (R00199, EC 2.7.9.2). Catalysed by pyruvate, water dikinase: ppsA (JQN73_18000).
  Formaldehyde => Formate. Formaldehyde + NAD+ + H2O <=> Formate + NADH + H+ (R00604, EC 1.2.1.46). Catalysed by glutathione-independent formaldehyde dehydrogenase: fdhA (JQN73_15240).
  S-(Hydroxymethyl)glutathione => S-Formylglutathione. S-(Hydroxymethyl)glutathione + NAD+ <=> S-Formylglutathione + NADH + H+ (R06983, EC 1.1.1.284). Catalysed by S-(hydroxymethyl)glutathione dehydrogenase / alcohol dehydrogenase: JQN73_10425.
  S-Formylglutathione => Formate. S-Formylglutathione + H2O <=> Formate + Glutathione (R00527, EC 3.1.2.12). Catalysed by S-formylglutathione hydrolase: fghA (JQN73_10430).

Modules complete in this genome:
  Serine biosynthesis, glycerate-3P => serine (M00020)
